IMP biosynthesis via de novo pathway in Cellvibrio japonicus Ueda107

Class: Purine metabolism. Proteins placed by automatic annotation (unreviewed entries).

Sub-pathway: IMP from 5-formamido-1-(5-phospho-D-ribosyl)imidazole-4-carboxamide
Step 1 of 1: IMP cyclohydrolase (EC 3.5.4.10); phosphoribosylaminoimidazolecarboxamide formyltransferase (EC 2.1.2.3). Genes: purH (CJA_2747, B3PBI0)
  IMP + H2O = 5-formamido-1-(5-phospho-D-ribosyl)imidazole-4-carboxamide [RHEA:18445]
  (6R)-10-formyltetrahydrofolate + 5-amino-1-(5-phospho-beta-D-ribosyl)imidazole-4-carboxamide = 5-formamido-1-(5-phospho-D-ribosyl)imidazole-4-carboxamide + (6S)-5,6,7,8-tetrahydrofolate [RHEA:22192]

Sub-pathway: N(1)-(5-phospho-D-ribosyl)glycinamide from 5-phospho-alpha-D-ribose 1-diphosphate
Step 1 of 2: amidophosphoribosyltransferase (EC 2.4.2.14). Genes: purF (CJA_1757, B3PFP5)
  5-phospho-beta-D-ribosylamine + L-glutamate + diphosphate = 5-phospho-alpha-D-ribose 1-diphosphate + L-glutamine + H2O [RHEA:14905]
Step 2 of 2: phosphoribosylamine--glycine ligase (EC 6.3.4.13). Genes: purD (CJA_2748, B3PBI1)
  5-phospho-beta-D-ribosylamine + glycine + ATP = N(1)-(5-phospho-beta-D-ribosyl)glycinamide + ADP + phosphate + H(+) [RHEA:17453]

Sub-pathway: N(2)-formyl-N(1)-(5-phospho-D-ribosyl)glycinamide from N(1)-(5-phospho-D-ribosyl)glycinamide (10-formyl THF route)
Step 1 of 1: phosphoribosylglycinamide formyltransferase 1 (EC 2.1.2.2). Genes: purN (CJA_1629, B3PEQ5)
  N(1)-(5-phospho-beta-D-ribosyl)glycinamide + (6R)-10-formyltetrahydrofolate = N(2)-formyl-N(1)-(5-phospho-beta-D-ribosyl)glycinamide + (6S)-5,6,7,8-tetrahydrofolate + H(+) [RHEA:15053]

Sub-pathway: 5-amino-1-(5-phospho-D-ribosyl)imidazole from N(2)-formyl-N(1)-(5-phospho-D-ribosyl)glycinamide
Step 1 of 2: phosphoribosylformylglycinamidine synthase (EC 6.3.5.3). Genes: purL (CJA_2596, B3PLH6)
  N(2)-formyl-N(1)-(5-phospho-beta-D-ribosyl)glycinamide + L-glutamine + ATP + H2O = 2-formamido-N(1)-(5-O-phospho-beta-D-ribosyl)acetamidine + L-glutamate + ADP + phosphate + H(+) [RHEA:17129]
Step 2 of 2: phosphoribosylformylglycinamidine cyclo-ligase (EC 6.3.3.1). Genes: purM (CJA_1630, B3PEQ6)
  2-formamido-N(1)-(5-O-phospho-beta-D-ribosyl)acetamidine + ATP = 5-amino-1-(5-phospho-beta-D-ribosyl)imidazole + ADP + phosphate + H(+) [RHEA:23032]

Sub-pathway: 5-amino-1-(5-phospho-D-ribosyl)imidazole-4-carboxylate from 5-amino-1-(5-phospho-D-ribosyl)imidazole (N5-CAIR route)
Step 1 of 2: 5-(carboxyamino)imidazole ribonucleotide synthase (EC 6.3.4.18). Genes: purK (CJA_1144, B3PBT0)
  5-amino-1-(5-phospho-beta-D-ribosyl)imidazole + hydrogencarbonate + ATP = 5-carboxyamino-1-(5-phospho-D-ribosyl)imidazole + ADP + phosphate + 2 H(+) [RHEA:19317]
Step 2 of 2: 5-(carboxyamino)imidazole ribonucleotide mutase (EC 5.4.99.18). Genes: purE (CJA_1145, B3PBT1)
  5-carboxyamino-1-(5-phospho-D-ribosyl)imidazole + H(+) = 5-amino-1-(5-phospho-D-ribosyl)imidazole-4-carboxylate [RHEA:13193]

Sub-pathway: 5-amino-1-(5-phospho-D-ribosyl)imidazole-4-carboxamide from 5-amino-1-(5-phospho-D-ribosyl)imidazole-4-carboxylate
Step 2 of 2: adenylosuccinate lyase (EC 4.3.2.2). Genes: purB (CJA_2492, B3PKX9)
  (2S)-2-[5-amino-1-(5-phospho-beta-D-ribosyl)imidazole-4-carboxamido]succinate = 5-amino-1-(5-phospho-beta-D-ribosyl)imidazole-4-carboxamide + fumarate [RHEA:23920]
  N(6)-(1,2-dicarboxyethyl)-AMP = fumarate + AMP [RHEA:16853]

Sub-pathway: formate from 10-formyl-5,6,7,8-tetrahydrofolate
Step 1 of 1: formyltetrahydrofolate deformylase (EC 3.5.1.10). Genes: purU (CJA_1602, B3PE92)
  (6R)-10-formyltetrahydrofolate + H2O = (6S)-5,6,7,8-tetrahydrofolate + formate + H(+) [RHEA:19833]
